putrescine biosynthesis II

Organism: Beta vulgaris subsp. vulgaris
Source: SugarbeetCyc enzyme list, placed on PMN pathways by enzyme name (computationally predicted pathway/genome database)

Identifier: PWY-43
Pathway class: Putrescine Biosynthesis
Part of: superpathway of polyamine biosynthesis II
Linked pathways: putrescine -> spermidine biosynthesis I
Evidence in the reference record: computational

Summary (from the reference record of this pathway):
General Information: The polyamines (the most common of which are putrescine, spermidine and spermine) are a group of positively charged organic polycations that are involved in many biological processes, including binding to nucleic acids, stabilizing membranes, and stimulating several enzymes. In plants, polyamines have been involved in senescence and morphogenesis [PMID 11537482]. Their specific molecular functions in vivo are however not yet fully understood. putrescine and spermidine are found in all life forms, and spermine is found mostly in eukaryotes. putrescine is formed from L-arginine by arginine decarboxylase (ADC) (this pathway or, putatively, via putrescine biosynthesis I). [Note: putrescine can also be formed directly from L-ornithine by ornithine decarboxylase (ODC; EC 4.1.1.7). However, it has been shown in the literature that Arabidopsis thaliana most likely lacks enzymes catalyzing reaction EC 4.1.1.17 [PMID 11576438] (but is present in other plant species).] There are two flavors of the ADC pathway. In both cases L-arginine is first converted to agmatine by a biosynthetic arginine decarboxylase. However, in enterobacteria and mycobacteria agmatine is converted directly to putrescine by the enzyme agmatinase (this pathway), while in higher plants, Pseudomonas spp., Aeromonas spp., and lactic bacteria, agmatine is first hydrolyzed by agmatine deiminase into N-carbamoylputrescine and ammonia, and putrescine is formed by removal of the ureido group from N-carbamoylputrescine by the enzyme N-carbamoylputrescine amidohydrolase (this pathway).

Reactions in order:
1. L-arginine + H+ => agmatine + CO2 (EC 4.1.1.19; ARGDECARBOX-RXN; location: periplasm (sensu Gram-negative Bacteria), cytosol)
   enzyme: arginine decarboxylase, biosynthetic, encoded by BV8_186540_KKGX, BV8_186560_HREP, BV9_216250_IYNM, BV2_023390_KRFG, BV2_023410_QZTW, BV2_024920_ZPYP, BV2_035820_PDCU, BV2_035830_YOXE, BV2_035840_CZMP, BV2_035860_WRDM
2. H2O + agmatine => ammonium + N-carbamoylputrescine (EC 3.5.3.12; AGMATINE-DEIMINASE-RXN)
   enzyme: agmatine deaminase, encoded by BV5_113750_CPRI
3. 2 H+ + N-carbamoylputrescine + H2O => putrescine + CO2 + ammonium (EC 3.5.1.53; N-CARBAMOYLPUTRESCINE-AMIDASE-RXN)
   enzyme: N-carbamoylputrescine amidohydrolase, encoded by BV7_175990_OMAP

Genes (12): BV8_186540_KKGX, BV8_186560_HREP, BV9_216250_IYNM, BV2_023390_KRFG, BV2_023410_QZTW, BV2_024920_ZPYP, BV2_035820_PDCU, BV2_035830_YOXE, BV2_035840_CZMP, BV2_035860_WRDM, BV5_113750_CPRI, BV7_175990_OMAP
